Threonine biosynthesis in Hungatella hathewayi DSM 13479

Genome GCF_025149285.1 (Clostridia); 2 of 3 orthologous groups present.

- SrkA, Homoserine kinase (COG2334; EC 2.7.1.39): NQ487_RS08345 (WP_259953828.1, 184 aa)
  L-homoserine + ATP = O-phospho-L-homoserine + ADP + H(+)
- ThrC, Threonine synthase (COG0498; EC 4.2.3.1): NQ487_RS03835 (WP_006770933.1, 495 aa)
  O-phospho-L-homoserine + H2O = L-threonine + phosphate
Not found in this genome: ThrB (COG0083)
